4-aminobenzoate biosynthesis

Organism: Escherichia coli Nissle 1917
Source: ECOL316435-WGSCyc 22.0 (computationally predicted pathway/genome database)

Identifier: PWY-6543
Synonyms: pABA biosynthesis; plastidial PABA biosynthesis; PABA biosynthesis in plastids; p-aminobenzoate biosynthesis
Pathway class: Folate Biosynthesis
Part of: superpathway of tetrahydrofolate biosynthesis
Linked pathways: 4-aminobenzoate -> tetrahydrofolate biosynthesis; chorismate -> chorismate biosynthesis I
Evidence: computational

Steps:
1. chorismate + L-glutamine => 4-amino-4-deoxychorismate + L-glutamate (EC 2.6.1.85; PABASYN-RXN)
   enzyme: Predicted glutamine amidotransferase, encoded by GNBM-3460
   enzyme: Para-aminobenzoate synthase, aminase component, encoded by GNBM-848
   enzyme: Para-aminobenzoate synthase, amidotransferase component, encoded by GNBM-3268
2. 4-amino-4-deoxychorismate => H+ + 4-aminobenzoate + pyruvate (EC 4.1.3.38; ADCLY-RXN)
   enzyme: Aminodeoxychorismate lyase, encoded by GNBM-3903

Genes (4): GNBM-3460, GNBM-848, GNBM-3268, GNBM-3903
